One subsystem of AGORA2 Tatumella ptyseos ATCC 33301, a genome-scale metabolic model of Tatumella ptyseos ATCC 33301, version 2.01: 7 reactions and 6 genes.

- cellobiose + Water <-> 2 beta D-glucose in the cytosol. 1,4-beta-D-Glucan glucohydrolase, reversible (EC 3.2.1.21), encoded by g.206562.CDS.2612.
- ATP + cellobiose -> 6-Phospho-beta-D-glucosyl-(1,4)-D-glucose + ADP + proton in the cytosol. beta-glucoside kinase, cellobiose kinase, encoded by g.206562.CDS.372.
- Water + Sucrose 6-phosphate -> D-Fructose + D-Glucose 6-phosphate in the cytosol. beta-fructofuranosidase (EC 3.2.1.26), no gene assigned.
- D-Glucose 6-phosphate + UDPglucose -> proton + alpha,alpha-Trehalose 6-phosphate + UDP in the cytosol. alpha,alpha-trehalose-phosphate synthase (UDP-forming) (EC 2.4.1.15), encoded by g.206562.CDS.926.
- Water + alpha,alpha-Trehalose 6-phosphate -> D-Glucose 6-phosphate + D-glucose in the cytosol. trehalose-6-phosphate hydrolase (EC 3.2.1.93), encoded by g.206562.CDS.540.
- 3-Phospho-D-glyceroyl phosphate + D-Glucose 1-phosphate <-> 3-Phospho-D-glycerate + Alpha-D-Glucose 1,6-bisphosphate in the cytosol. 3 phospho D glyceroyl phosphate alpha D glucose 1 phosphate 6 phosphotransferase, encoded by g.206562.CDS.2987.
- Water + Trehalose -> 2 D-glucose in the cytosol. Alpha, Alpha-Trehalase (EC 3.2.1.28), encoded by g.206562.CDS.3285.

Genes: g.206562.CDS.2612, g.206562.CDS.372, g.206562.CDS.2987, g.206562.CDS.540, g.206562.CDS.926, g.206562.CDS.3285

Subsystem: Starch and sucrose metabolism